Glycine biosynthesis in Flavobacterium rivuli WB 3.3-2 = DSM 21788

Class: Amino-acid biosynthesis. Proteins placed by automatic annotation (unreviewed entries).

Sub-pathway: glycine from L-serine
Step 1 of 1: glycine hydroxymethyltransferase (EC 2.1.2.1). Genes: glyA (Q765_09525, A0A0A2M2I1)
  (6R)-5,10-methylene-5,6,7,8-tetrahydrofolate + glycine + H2O = (6S)-5,6,7,8-tetrahydrofolate + L-serine [RHEA:15481]
